EMBL GEMs Marivita geojedonensis DPG 138: Lysine metabolism
Organism: Marivita geojedonensis DPG 138
16 reactions and 13 genes.
The model file names no subsystems; reactions are grouped by the subsystem or pathway that their identifiers have in BiGG, VMH, KEGG or MetaCyc, so a group may be only a fragment of its pathway.

- L-Lysine + O2 -> CO2 + H+ + H2O + 5-Aminopentanamide in the cytosol. Lysine oxygenase (EC 1.13.12.2), encoded by WP_085636105.1.
- H2O + 5-Aminopentanamide -> 5-Aminopentanoate + Ammonia in the cytosol. APENTAMAH (EC 3.5.1.30), encoded by WP_085635935.1.
- 2-Oxoglutarate + 5-Aminopentanoate <-> L-Glutamate + 5-Oxopentanoate in the cytosol. 5-aminopentanoate:2-oxoglutarate aminotransferase (EC 2.6.1.48), encoded by WP_085639734.1.
- L-Glutamate + 2 Oxoadipate <-> 2-Oxoglutarate + L 2 Aminoadipate in the cytosol. 2 aminoadipate transaminase (EC 2.6.1.39), no gene assigned.
- 2-Oxoglutarate + D-Lysine <-> D-Glutamate + 6-Amino-2-oxohexanoate in the cytosol. D Lysine2 oxoglutarate aminotransferase, no gene assigned.
- 6-Amino-2-oxohexanoate <-> H2O + Delta1-Piperideine-2-carboxylate in the cytosol. PPD2CSPp spontaneous cyclization reaction, no gene assigned.
- H+ + NADPH + Delta1-Piperideine-2-carboxylate -> NADP+ + L-Pipecolate in the cytosol. L PipecolateNADP 2 oxidoreductase (EC 1.5.1.21), encoded by WP_085641324.1.
- O2 + L-Pipecolate -> H+ + Hydrogen peroxide + 2,3,4,5-Tetrahydropyridine-2-carboxylate in the cytosol. L Pipecolateoxygen 1 6 oxidoreductase (EC 1.5.3.7), encoded by WP_085634853.1.
- H+ + H2O + 2,3,4,5-Tetrahydropyridine-2-carboxylate <-> L 2 Aminoadipate 6 semialdehyde in the cytosol. AAPSAS (EC 1.2.1.31, 1.4.1.18), no gene assigned.
- H2O + NAD+ + L 2 Aminoadipate 6 semialdehyde -> 2 H+ + NADH + L 2 Aminoadipate in the cytosol. L-aminoadipate-semialdehyde dehydrogenase (NADH) (EC 1.2.1.31), no gene assigned.
- H2O + NAD+ + 5-Oxopentanoate -> 2 H+ + NADH + Glutarate in the cytosol. Glutarate-semialdehyde:NAD+ oxidoreductase (EC 1.2.1.20), encoded by WP_085635072.1 or WP_085635122.1 or WP_085639722.1 or WP_085641317.1.
- ATP + CoA + Glutarate -> ADP + Phosphate + Glutaryl-CoA in the cytosol. Glutaryl-CoA synthetase (EC 6.2.1.6), encoded by WP_085634702.1.
- FAD + H+ + Glutaryl-CoA -> Crotonoyl-CoA + CO2 + FADH2 in the cytosol. Glutaryl-CoA dehydrogenase (citosol) (EC 1.3.99.7), encoded by WP_085637831.1.
- L-Lysine <-> D-Lysine in the cytosol. Lysine racemase (EC 5.1.1.9), no gene assigned.
- H+ + 2 Oxoadipate + Lipoamide -> CO2 + S-Glutaryldihydrolipoamide in the cytosol. 2 Oxoadipatelipoamde 2 oxidoreductase decarboxylating and acceptor succinylating (EC 1.2.4.2), encoded by WP_085634704.1.
- CoA + S-Glutaryldihydrolipoamide -> Dihydrolipoamide + Glutaryl-CoA in the cytosol. Glutaryl CoAdihydrolipoamide S succinyltransferase (EC 2.3.1.61), encoded by WP_085634703.1.

Genes: WP_085641324.1, WP_085635935.1, WP_085639734.1, WP_085634702.1, WP_085634703.1, WP_085637831.1, WP_085634853.1, WP_085636105.1, WP_085634704.1, WP_085635072.1, WP_085635122.1, WP_085639722.1, WP_085641317.1